# Chromatin organisation > DNA methylation > RNA-directed DNA methylation (RdDM) pathway > DNA methylation accessory complex (DDR) > component DRD1

Organism: Physcomitrium patens
Source: MapMan bin assignment (PLAZA 5.0)

Genes assigned to this bin (1):
- LOC112273263 (protein CHROMATIN REMODELING 35)

Identifier: 12.5.1.14.1
Parent bin: Chromatin organisation > DNA methylation > RNA-directed DNA methylation (RdDM) pathway > DNA methylation accessory complex (DDR)
